Glutathione metabolism - Protaetiibacter larvae
KEGG pathway lyk00480
Organism: Protaetiibacter larvae (Prokaryotes > Bacteria > Actinomycetota > Protaetiibacter)
The steps and any description are KEGG's general ones. This genome's genes are matched to them by orthology.
Class: Metabolism > Metabolism of other amino acids

Reactions
L-Glutamate => gamma-L-Glutamyl-L-cysteine. ATP + L-Glutamate + L-Cysteine <=> ADP + Orthophosphate + gamma-L-Glutamyl-L-cysteine (R00894, EC 6.3.2.2). Catalysed by glutamate---cysteine ligase / carboxylate-amine ligase: FLP23_11590.
Glutathione => Glutathione disulfide. Hydrogen peroxide + 2 Glutathione <=> Glutathione disulfide + 2 H2O (R00274, EC 1.11.1.9). Catalysed by glutathione peroxidase: FLP23_07980.
Cys-Gly => Glycine + L-Cysteine. Cys-Gly + H2O <=> L-Cysteine + Glycine (R00899, EC 3.4.11.1, 3.4.11.2). Catalysed by leucyl aminopeptidase: FLP23_09335; aminopeptidase N: pepN (FLP23_06520).
R-S-Cysteinylglycine => S-Substituted L-cysteine + Glycine. R-S-Cysteinylglycine + H2O <=> S-Substituted L-cysteine + Glycine (R04951, EC 3.4.11.1, 3.4.11.2). Catalysed by leucyl aminopeptidase: FLP23_09335; aminopeptidase N: pepN.
NADP+ => NADPH. Isocitrate + NADP+ <=> 2-Oxoglutarate + CO2 + NADPH + H+ (R00267, EC 1.1.1.42). Catalysed by isocitrate dehydrogenase: FLP23_04395.
NADP+ => NADPH. 6-Phospho-D-gluconate + NADP+ <=> D-Ribulose 5-phosphate + CO2 + NADPH + H+ (R01528, EC 1.1.1.44). Catalysed by 6-phosphogluconate dehydrogenase: gnd (FLP23_02860), gndA (FLP23_05615).
NADP+ => NADPH. beta-D-Glucose 6-phosphate + NADP+ <=> D-Glucono-1,5-lactone 6-phosphate + NADPH + H+ (R02736, EC 1.1.1.363, 1.1.1.49). Catalysed by glucose-6-phosphate 1-dehydrogenase: FLP23_08680.
